# Alanine, aspartate and glutamate metabolism - Erwinia rhapontici
KEGG pathway erp00250
Organism: Erwinia rhapontici (Prokaryotes > Bacteria > Enterobacteria > Erwinia)
Genes are placed on KEGG's reference pathway by orthology. The organism may not use every step.
Class: Metabolism > Amino acid metabolism

GABA (gamma-Aminobutyrate) shunt (module M00027, partly present)
1) L-Glutamate => 4-Aminobutanoate. Reaction R00261. No gene is listed for this step.
2) 4-Aminobutanoate <=> Succinate semialdehyde. 4-Aminobutanoate + 2-Oxoglutarate <=> Succinate semialdehyde + L-Glutamate (R01648, EC 2.6.1.19). Catalysed by 4-aminobutyrate aminotransferase / (S)-3-amino-2-methylpropionate transaminase / 5-aminovalerate transaminase: gabT (LJN55_09585).
3) Succinate semialdehyde => Succinate. Succinate semialdehyde + NAD+ + H2O <=> Succinate + NADH + H+ (R00713, EC 1.2.1.16). Catalysed by succinate-semialdehyde dehydrogenase / glutarate-semialdehyde dehydrogenase: LJN55_07815. Alternatively: Succinate semialdehyde + NADP+ + H2O <=> Succinate + NADPH + H+ (R00714, EC 1.2.1.16, 1.2.1.79). Catalysed by succinate-semialdehyde dehydrogenase / glutarate-semialdehyde dehydrogenase: LJN55_07815.

Further reactions
L-Glutamate <=> Ammonia + 2-Oxoglutarate. L-Glutamate + NAD+ + H2O <=> 2-Oxoglutarate + Ammonia + NADH + H+ (R00243, EC 1.4.1.3). Catalysed by glutamate dehydrogenase (NAD(P)+): LJN55_12250.
L-Glutamate <=> Ammonia + 2-Oxoglutarate. L-Glutamate + NADP+ + H2O <=> 2-Oxoglutarate + Ammonia + NADPH + H+ (R00248, EC 1.4.1.3, 1.4.1.4). Catalysed by glutamate dehydrogenase (NAD(P)+): LJN55_12250; glutamate dehydrogenase (NADP+): gdhA (LJN55_21360).
L-Glutamate => L-Glutamine. ATP + L-Glutamate + Ammonia <=> ADP + Orthophosphate + L-Glutamine (R00253, EC 6.3.1.2). Catalysed by glutamine synthetase: glnA (LJN55_23045).
L-Glutamine => Ammonia + L-Glutamate. L-Glutamine + H2O <=> L-Glutamate + Ammonia (R00256, EC 3.5.1.2, 6.3.5.5). Catalysed by glutaminase: glsB (LJN55_11200); carbamoyl-phosphate synthase large subunit: carB (LJN55_19605); carbamoyl-phosphate synthase small subunit: carA (LJN55_19610).
L-Glutamine => Carbamoyl phosphate. 2 ATP + L-Glutamine + HCO3- + H2O <=> 2 ADP + Orthophosphate + L-Glutamate + Carbamoyl phosphate (R00575, EC 6.3.5.5). Catalysed by carbamoyl-phosphate synthase large subunit: carB; carbamoyl-phosphate synthase small subunit: carA.
L-Glutamine => D-Glucosamine 6-phosphate. L-Glutamine + D-Fructose 6-phosphate <=> L-Glutamate + D-Glucosamine 6-phosphate (R00768, EC 2.6.1.16). Catalysed by glutamine---fructose-6-phosphate transaminase (isomerizing): glmS (LJN55_23285).
L-Glutamine => 5-Phosphoribosylamine. 5-Phosphoribosylamine + Diphosphate + L-Glutamate <=> L-Glutamine + 5-Phospho-alpha-D-ribose 1-diphosphate + H2O (R01072, EC 2.4.2.14). Catalysed by amidophosphoribosyltransferase: purF (LJN55_16110).
(S)-1-Pyrroline-5-carboxylate <=> L-Glutamate. (S)-1-Pyrroline-5-carboxylate + NAD+ + 2 H2O <=> L-Glutamate + NADH + H+ (R00707, EC 1.2.1.88). Catalysed by RHH-type transcriptional regulator, proline utilization regulon repressor / proline dehydrogenase / delta 1-pyrroline-5-carboxylate dehydrogenase: putA (LJN55_13715).
(S)-1-Pyrroline-5-carboxylate <=> L-Glutamate. (S)-1-Pyrroline-5-carboxylate + NADP+ + 2 H2O <=> L-Glutamate + NADPH + H+ (R00708, EC 1.2.1.88). Catalysed by RHH-type transcriptional regulator, proline utilization regulon repressor / proline dehydrogenase / delta 1-pyrroline-5-carboxylate dehydrogenase: putA.
L-Alanine <=> Pyruvate. L-Alanine + 2-Oxoglutarate <=> Pyruvate + L-Glutamate (R00258, EC 2.6.1.2). Catalysed by alanine-synthesizing transaminase: LJN55_15965.
L-Aspartate <=> Oxaloacetate. L-Aspartate + 2-Oxoglutarate <=> Oxaloacetate + L-Glutamate (R00355, EC 2.6.1.1). Catalysed by aspartate aminotransferase: LJN55_14945; aspartate aminotransferase: LJN55_07585.
L-Aspartate => Oxaloacetate. L-Aspartate + H2O + Oxygen <=> Oxaloacetate + Ammonia + Hydrogen peroxide (R00357, EC 1.4.3.16). Catalysed by L-aspartate oxidase: nadB (LJN55_17510).
L-Asparagine => L-Aspartate. L-Asparagine + H2O <=> L-Aspartate + Ammonia (R00485, EC 3.5.1.1). Catalysed by L-asparaginase: ansA (LJN55_12950).
L-Aspartate => Fumarate. L-Aspartate <=> Fumarate + Ammonia (R00490, EC 4.3.1.1). Catalysed by aspartate ammonia-lyase: aspA (LJN55_20935).
L-Aspartate <=> L-Asparagine. ATP + L-Aspartate + L-Glutamine + H2O <=> AMP + Diphosphate + L-Asparagine + L-Glutamate (R00578, EC 6.3.5.4). Catalysed by asparagine synthase (glutamine-hydrolysing): asnB (LJN55_06225).
N6-(1,2-Dicarboxyethyl)-AMP => Fumarate. N6-(1,2-Dicarboxyethyl)-AMP <=> Fumarate + AMP (R01083, EC 4.3.2.2). Catalysed by adenylosuccinate lyase: purB (LJN55_09640).
L-Aspartate => N-Carbamoyl-L-aspartate. Carbamoyl phosphate + L-Aspartate <=> Orthophosphate + N-Carbamoyl-L-aspartate (R01397, EC 2.1.3.2). Catalysed by aspartate carbamoyltransferase catalytic subunit: pyrB (LJN55_02835); aspartate carbamoyltransferase regulatory subunit: pyrI (LJN55_02830).
L-Aspartate => N-(L-Arginino)succinate. ATP + L-Citrulline + L-Aspartate <=> AMP + Diphosphate + N-(L-Arginino)succinate (R01954, EC 6.3.4.5). Catalysed by argininosuccinate synthase: LJN55_22335.
N-(L-Arginino)succinate => Fumarate. N-(L-Arginino)succinate <=> Fumarate + L-Arginine (R01086, EC 4.3.2.1). Catalysed by argininosuccinate lyase: argH (LJN55_22330).
